EMBL GEMs Cryobacterium roopkundense RuG17: Murein Biosynthesis
Organism: Cryobacterium roopkundense RuG17
4 reactions and 3 genes.
The model file names no subsystems; reactions are grouped by the subsystem or pathway that their identifiers have in BiGG, VMH, KEGG or MetaCyc, so a group may be only a fragment of its pathway.

- H2O + Two linked disacharide pentapeptide and tripeptide murein units (uncrosslinked, middle of chain) -> D-Alanine + Two linked disacharide tetrapeptide and tripeptide murein units (uncrosslinked, middle of chain) in the periplasm. Murein D,D-carboxypeptidase (murein5p3p) (periplasm) (EC 3.4.16.4), encoded by WP_052542729.1.
- H2O + Two linked disacharide tetrapeptide and tripeptide murein units (uncrosslinked, middle of chain) -> D-Alanine + Two linked disacharide tripeptide murein units (uncrosslinked, middle of chain) in the periplasm. Murein L,D-carboxypeptidase (murein4p3p) (periplasm) (EC 3.4.17.13), no gene assigned.
- 2 Undecaprenyl-diphospho-N-acetylmuramoyl-(N-acetylglucosamine)-L-ala-D-glu-meso-2,6-diaminopimeloyl-D-ala-D-ala [cytosol] -> 2 H+ [cytosol] + 2 Undecaprenyl diphosphate [cytosol] + Two linked disacharide pentapeptide murein units (uncrosslinked, middle of chain) [periplasm]. Murein polymerizing transglycosylase, encoded by WP_035835201.1 or WP_084141422.1.
- Two linked disacharide pentapeptide murein units (uncrosslinked, middle of chain) -> D-Alanyl-D-alanine + Two disacharide linked murein units, pentapeptide corsslinked tripeptide (A2pm->A2pm) (middle of chain) in the periplasm. Murein crosslinking transpeptidase 1B:(A2pm->A2pm) (periplasm), encoded by WP_035835201.1.

Genes: WP_035835201.1, WP_052542729.1, WP_084141422.1